Organism: Flagellimonas pacifica. Proteins placed by automatic annotation (unreviewed entries).

Sub-pathway: (S)-tetrahydrodipicolinate from L-aspartate
Step 1 of 4: aspartate kinase (EC 2.7.2.4). Genes: SAMN06265377_1048 (A0A285MDY6)
  L-aspartate + ATP = 4-phospho-L-aspartate + ADP [RHEA:23776]
Step 1 of 4: aspartate kinase (EC 2.7.2.4); homoserine dehydrogenase (EC 1.1.1.3). Genes: SAMN06265377_1298 (A0A285MVI7)
  L-aspartate + ATP = 4-phospho-L-aspartate + ADP [RHEA:23776]
  L-homoserine + NAD(+) = L-aspartate 4-semialdehyde + NADH + H(+) [RHEA:15757]
  L-homoserine + NADP(+) = L-aspartate 4-semialdehyde + NADPH + H(+) [RHEA:15761]
Step 1 of 4: aspartate kinase (EC 2.7.2.4); homoserine dehydrogenase (EC 1.1.1.3). Genes: SAMN06265377_2724 (A0A285MWJ2)
  L-aspartate + ATP = 4-phospho-L-aspartate + ADP [RHEA:23776]
  L-homoserine + NADP(+) = L-aspartate 4-semialdehyde + NADPH + H(+) [RHEA:15761]
  L-homoserine + NAD(+) = L-aspartate 4-semialdehyde + NADH + H(+) [RHEA:15757]
Step 2 of 4: aspartate-semialdehyde dehydrogenase (EC 1.2.1.11). Genes: asd (SAMN06265377_0566, A0A285MCL0)
  L-aspartate 4-semialdehyde + phosphate + NADP(+) = 4-phospho-L-aspartate + NADPH + H(+) [RHEA:24284]
Step 3 of 4: 4-hydroxy-tetrahydrodipicolinate synthase (EC 4.3.3.7). Genes: dapA (SAMN06265377_2491, A0A285MXY8)
  L-aspartate 4-semialdehyde + pyruvate = (2S,4S)-4-hydroxy-2,3,4,5-tetrahydrodipicolinate + H2O + H(+) [RHEA:34171]
Step 4 of 4: 4-hydroxy-tetrahydrodipicolinate reductase (EC 1.17.1.8). Genes: dapB (SAMN06265377_2212, A0A285MT71)
  (S)-2,3,4,5-tetrahydrodipicolinate + NAD(+) + H2O = (2S,4S)-4-hydroxy-2,3,4,5-tetrahydrodipicolinate + NADH + H(+) [RHEA:35323]
  (S)-2,3,4,5-tetrahydrodipicolinate + NADP(+) + H2O = (2S,4S)-4-hydroxy-2,3,4,5-tetrahydrodipicolinate + NADPH + H(+) [RHEA:35331]

Sub-pathway: DL-2,6-diaminopimelate from LL-2,6-diaminopimelate
Step 1 of 1: diaminopimelate epimerase (EC 5.1.1.7). Genes: dapF (SAMN06265377_2472, A0A285MVT0)
  (2S,6S)-2,6-diaminopimelate = meso-2,6-diaminopimelate [RHEA:15393]

Sub-pathway: L-lysine from DL-2,6-diaminopimelate
Step 1 of 1: diaminopimelate decarboxylase (EC 4.1.1.20). Genes: lysA (SAMN06265377_2084, A0A285MSV1)
  meso-2,6-diaminopimelate + H(+) = L-lysine + CO2 [RHEA:15101]

Pathway: L-lysine biosynthesis via DAP pathway (amino-acid biosynthesis) in Flagellimonas pacifica.
